A KEGG organism pathway
Organism: Glycomyces sp. TRM65418 (Prokaryotes > Bacteria > Actinomycetota > Glycomyces)
Projected from a reference pathway through KEGG orthologs, so not all of it need apply to this organism.

## Reaction sequence 1 (genes listed for only part of it)
(1) Pyruvate => (R)-2-Methylmalate. Reaction R07399. No gene is listed for this step.
(2) (R)-2-Methylmalate <=> 2-Methylmaleate. (R)-2-Methylmalate <=> 2-Methylmaleate + H2O (R03896, EC 4.2.1.35). Catalysed by 3-isopropylmalate/(R)-2-methylmalate dehydratase large subunit: leuC (K3N28_20900); 3-isopropylmalate/(R)-2-methylmalate dehydratase small subunit: leuD (K3N28_20905).
(3) 2-Methylmaleate <=> D-erythro-3-Methylmalate. 2-Methylmaleate + H2O <=> D-erythro-3-Methylmalate (R03898, EC 4.2.1.35). Catalysed by 3-isopropylmalate/(R)-2-methylmalate dehydratase large subunit: leuC; 3-isopropylmalate/(R)-2-methylmalate dehydratase small subunit: leuD.
(4) D-erythro-3-Methylmalate <=> 2-Oxobutanoate. 2-Oxobutanoate + CO2 + NADH + H+ <=> D-erythro-3-Methylmalate + NAD+ (R00994, EC 1.1.1.85). Catalysed by 3-isopropylmalate dehydrogenase: K3N28_14480.

## Further reactions
  Pyruvate => (S)-2-Acetolactate. (S)-2-Acetolactate + CO2 <=> 2 Pyruvate (R00226, EC 2.2.1.6). Catalysed by acetolactate synthase I/II/III large subunit: K3N28_17405; acetolactate synthase I/III small subunit: ilvN (K3N28_17400).
  Itaconate <=> Itaconyl-CoA. ATP + Itaconate + CoA <=> ADP + Orthophosphate + Itaconyl-CoA (R02404, EC 6.2.1.5). Catalysed by succinyl-CoA synthetase alpha subunit: sucD (K3N28_10760); succinyl-CoA synthetase beta subunit: sucC (K3N28_10765).

Name of this pathway: C5-Branched dibasic acid metabolism - Glycomyces sp. TRM65418
KEGG pathway gly00660
Class: Metabolism > Carbohydrate metabolism
